DDIT3
Organism: Homo sapiens
Evidence: text mining, prediction, high-throughput screens or automatic expansion of pathway diagrams; not curated as such by hand
Identifier: P35638
Protein name: DNA damage-inducible transcript 3 protein

Text-mined or predicted regulation:
CDK1 (Cyclin-dependent kinase 1) acts on DDIT3 [NetworKIN; PMID 17570479]
CDK2 (Cyclin-dependent kinase 2) acts on DDIT3 [NetworKIN; PMID 17570479]
GSK3B (Glycogen synthase kinase-3 beta) acts on DDIT3 [NetworKIN; PMID 17570479]
MAFA (Transcription factor MafA) induces transcription of DDIT3 [ExTRI, GEREDB; PMID 19029092]
PPARG (Peroxisome proliferator-activated receptor gamma) induces transcription of DDIT3 [GEREDB; PMID 15315910]
Transcription factors without a cited paper, each regulates transcription of DDIT3: BCL3, ELF1 [ENCODE-proximal]; CEBPA, EGR1, MITF, STAT1 [PAZAR, DoRothEA confidence D]
Phosphorylation at Ser79 by CDK2 [KEA; PMID 17570479]; GSK3B [KEA; PMID 17570479]
Phosphorylation at Ser82 by CDK1 [KEA; PMID 17570479]; GSK3B [KEA; PMID 17570479]